Pathway: RNA degradation - Stenotrophomonas oahuensis
KEGG pathway sou03018
Organism: Stenotrophomonas oahuensis (Prokaryotes > Bacteria > other Gammaproteobacteria > Stenotrophomonas)
Derived from the reference map by orthology, which does not show that the pathway is active here.
Class: Genetic Information Processing > Folding, sorting and degradation

The correct processing, quality control and turnover of cellular RNA molecules are critical to many aspects in the expression of genetic information. In eukaryotes, two major pathways of mRNA decay exist and both pathways are initiated by poly(A) shortening of the mRNA. In the 5' to 3' pathway, this is followed by decapping which then permits the 5' to 3' exonucleolytic degradation of transcripts. In the 3' to 5' pathway, the exosome, a large multisubunit complex, plays a key role. The exosome exists in archaeal cells, too. In bacteria, endoribonuclease E, a key enzyme involved in RNA decay and processing, organizes a protein complex called degradosome. RNase E or R interacts with the phosphate-dependent exoribonuclease polynucleotide phosphorylase, DEAD-box helicases, and additional factors in the RNA-degrading complex.

[Genes]
- PDM29_05355: RNA pyrophosphohydrolase [K08311; EC 3.6.1.-]
- rne (PDM29_20475): (GenBank) ribonuclease E [K08300; EC 3.1.26.12]
- rhlB (PDM29_05150): (GenBank) ATP-dependent RNA helicase RhlB [K03732; EC 5.6.2.7]
- eno (PDM29_14750): (GenBank) phosphopyruvate hydratase [K01689; EC 4.2.1.11]
- pnp (PDM29_00780): (GenBank) polyribonucleotide nucleotidyltransferase [K00962; EC 2.7.7.8]
- PDM29_10195: DEAD/DEAH box helicase [K11927; EC 5.6.2.7]
- rnr (PDM29_14045): (GenBank) ribonuclease R [K12573; EC 3.1.13.1]
- PDM29_13705: DEAD/DEAH box helicase [K05592; EC 5.6.2.7]
- recQ (PDM29_02380): (GenBank) DNA helicase RecQ [K03654; EC 5.6.2.4]
- rho (PDM29_05160): (GenBank) transcription termination factor Rho [K03628]
- dnaK (PDM29_15350): (GenBank) molecular chaperone DnaK [K04043]
- groL (PDM29_04820): (GenBank) chaperonin GroEL [K04077; EC 5.6.1.7]
- hfq (PDM29_14840): (GenBank) RNA chaperone Hfq [K03666]
- ppk1 (PDM29_11810): (GenBank) polyphosphate kinase 1 [K00937; EC 2.7.4.1]
- ppk2 (PDM29_11335): (GenBank) polyphosphate kinase 2 [K22468; EC 2.7.4.34]
- pcnB (PDM29_14980): (GenBank) polynucleotide adenylyltransferase PcnB [K00970; EC 2.7.7.19]
